Spermine degradation in Digitaria exilis

Class: Amine and polyamine degradation. Proteins placed by automatic annotation (unreviewed entries).

Other members. Genes: HU200_064212 (A0A835A4L8), HU200_057967 (A0A835E2L4), HU200_057968 (A0A835E425), HU200_006733 (A0A835FQQ5), HU200_003859 (A0A835KSU9)
